# DNA replication - Petromyzon marinus (sea lamprey)
KEGG pathway pmrn03030
Organism: Petromyzon marinus (sea lamprey) (Eukaryotes > Animals > other Vertebrates > Jawless fishes)
Projected from a reference pathway through KEGG orthologs, so not all of it need apply to this organism.
Class: Genetic Information Processing > Replication and repair

[Genes]
  MCM5 (116947370): DNA replication licensing factor MCM5 [K02209; EC 5.6.2.3]
  MCM7 (116944371): DNA replication licensing factor MCM7 [K02210; EC 5.6.2.3]
  MCM4 (116937918): DNA replication licensing factor MCM4 [K02212; EC 5.6.2.3]
  POLA1 (116956786): DNA polymerase alpha catalytic subunit isoform X1 [K02320; EC 2.7.7.7]
  POLA2 (116947805): DNA polymerase alpha subunit B [K02321]
  POLE (116941133): DNA polymerase epsilon catalytic subunit A [K02324; EC 2.7.7.7]
  POLE2 (116948408): DNA polymerase epsilon subunit 2 isoform X1 [K02325; EC 2.7.7.7]
  POLE3 (116955299): DNA polymerase epsilon subunit 3 [K02326; EC 2.7.7.7]
  POLD1 (116940001): DNA polymerase delta catalytic subunit [K02327; EC 2.7.7.7]
  POLD2 (116941368): DNA polymerase delta subunit 2 [K02328]
  MCM2 (116952312): DNA replication licensing factor MCM2 [K02540; EC 5.6.2.3]
  MCM3 (116941654): DNA replication licensing factor MCM3 [K02541; EC 5.6.2.3]
  MCM6 (116954714): DNA replication licensing factor MCM6 [K02542; EC 5.6.2.3]
  PRIM1 (116938555): DNA primase small subunit isoform X1 [K02684; EC 2.7.7.102]
  PRIM2 (116946619): DNA primase large subunit [K02685]
  SSBP1 (116940028): single-strand DNA-binding protein [K03111]
  116942531: ribonuclease H1-like isoform X1 [K03469; EC 3.1.26.4]
  RNASEH1 (116946653): ribonuclease H1 isoform X1 [K03469; EC 3.1.26.4]
  116956316: ribonuclease H1-like [K03469; EC 3.1.26.4]
  POLD3 (116952578): DNA polymerase delta subunit 3 [K03504]
  POLE4 (116951880): DNA polymerase epsilon subunit 4 [K03506; EC 2.7.7.7]
  116952151: flap endonuclease 1-like isoform X1 [K04799; EC 3.1.-.-]
  FEN1 (116956092): flap endonuclease 1 isoform X1 [K04799; EC 3.1.-.-]
  PCNA (116940304): proliferating cell nuclear antigen [K04802]
  116950263: replication protein A 70 kDa DNA-binding subunit-like [K07466]
  RPA2 (116953025): replication factor A2 [K10739]
  RPA3 (116954751): replication factor A3 [K10740]
  DNA2 (116940356): DNA replication ATP-dependent helicase/nuclease DNA2 [K10742; EC 5.6.2.3, 3.1.-.-]
  RNASEH2A (116938712): ribonuclease H2 subunit A [K10743; EC 3.1.26.4]
  RNASEH2B (116952611): ribonuclease H2 subunit B [K10744]
  RNASEH2C (116940422): ribonuclease H2 subunit C [K10745]
  LIG1 (116949757): DNA ligase 1 isoform X1 [K10747; EC 6.5.1.1, 6.5.1.6, 6.5.1.7]
  RFC1 (116942872): replication factor C subunit 1 [K10754]
  RFC2 (116939334): replication factor C subunit 2/4 [K10755]
  RFC4 (116944595): replication factor C subunit 2/4 [K10755]
  RFC3 (116942875): replication factor C subunit 3/5 [K10756]
  RFC5 (116950293): replication factor C subunit 3/5 [K10756]
